# Toluene degradation - Shewanella benthica
KEGG pathway sbk00623
Organism: Shewanella benthica (Prokaryotes > Bacteria > other Gammaproteobacteria > Shewanella)
Derived from the reference map by orthology, which does not show that the pathway is active here.
Class: Metabolism > Xenobiotics biodegradation and metabolism

Reactions
- 3-Chloro-2-methyldienelactone => 3-Chloro-2-methylmaleylacetate. 3-Chloro-2-methyldienelactone + H2O <=> 3-Chloro-2-methylmaleylacetate (R09220, EC 3.1.1.45). Catalysed by carboxymethylenebutenolidase: SHEWBE_1296.
- 2-Chloro-5-methyl-cis-dienelactone => 2-Chloro-5-methylmaleylacetate. 2-Chloro-5-methyl-cis-dienelactone + H2O <=> 2-Chloro-5-methylmaleylacetate (R09222, EC 3.1.1.45). Catalysed by carboxymethylenebutenolidase: SHEWBE_1296.
